Trehalose biosynthesis in Brevundimonas viscosa

Class: Glycan biosynthesis. Proteins placed by automatic annotation (unreviewed entries).

Member: trehalose-phosphatase (EC 3.1.3.12). Genes: SAMN05192570_0111 (A0A1I6TK14)
  alpha,alpha-trehalose 6-phosphate + H2O = alpha,alpha-trehalose + phosphate [RHEA:23420]
